Nucleotide metabolism

Organism: Corchorus olitorius
Source: Plant Reactome R-COL-5655149; GO: nucleotide metabolic process (GO:0009117)

Inferred computationally, by protein orthology, from the curated rice pathway; names of forms and residue numbers follow that pathway's proteins.

Part of: Metabolism and regulation
Child pathways:
- PRPP biosynthesis I
- Ureide biosynthesis

Genes (sub-pathways included) (7): A0A1R3HMT2, A0A1R3I627, A0A1R3J5K9, A0A1R3J7D9, A0A1R3JE68, A0A1R3JPV2, A0A1R3KFR3